Citric acid cycle in Bifidobacterium ruminantium DSM 6489
Subsystem of AGORA2 Bifidobacterium ruminantium DSM 6489, a genome-scale metabolic model of Bifidobacterium ruminantium DSM 6489, version 2.01. It holds 14 reactions and 8 genes.

1. aconitase (half-reaction A, Citrate hydro-lyase) (ACONTa), EC 4.2.1.3
   Citrate <-> cis-Aconitate + H2O  (cytosol)
   Genes: g.239970.CDS.402 and unknown gene

2. aconitase (half-reaction B, Isocitrate hydro-lyase) (ACONTb), EC 4.2.1.3
   cis-Aconitate + H2O <-> Isocitrate  (cytosol)
   Genes: g.239970.CDS.402 and unknown gene

3. Oxaloacetate synthase, reversible (OAASr), EC 2.3.3.1, 2.3.3.3, 4.1.3.7
   Citrate + CoA + H+ <-> Acetyl-CoA + H2O + Oxaloacetate  (cytosol)
   Genes: g.239970.CDS.1640 or g.239970.CDS.1171

4. Malate Dehydrogenase (MDH), EC 1.1.1.299, 1.1.1.37
   L-malate + NAD+ <-> H+ + NADH + Oxaloacetate  (cytosol)

5. ITP oxaloacetate carboxy lyase adding ITP phosphoenolpyruvate forming, irreversible (OAACLi)
   ITP(3-) + Oxaloacetate -> CO2 + IDP(3-) + Phosphoenolpyruvate  (cytosol)
   Genes: g.239970.CDS.1537

6. phosphoenolpyruvate carboxykinase (PPCKr), EC 4.1.1.49
   ATP + Oxaloacetate <-> ADP + CO2 + Phosphoenolpyruvate  (cytosol)

7. succinate dehyrdogenase (SUCD4), EC 1.3.99.1
   FADH2 + Ubiquinone-8 <-> FAD + Ubiquinol-8  (cytosol)
   Genes: g.239970.CDS.470 and g.239970.CDS.909

8. fumarate reductase (FRD2), EC 1.3.99.1
   Fumarate + Menaquinol 8 -> Menaquinone 8 + Succinate  (cytosol)
   Genes: g.239970.CDS.909 or (g.239970.CDS.909 and g.239970.CDS.470)

9. succinate dehydrogenase (SUCD1), EC 1.3.5.2
   FAD + Succinate <-> FADH2 + Fumarate  (cytosol)
   Genes: g.239970.CDS.909 and g.239970.CDS.470 and unknown gene

10. fumarate reductase (FRD3), EC 1.3.99.1
   2-Demethylmenaquinol 8 + Fumarate -> 2-Demethylmenaquinone 8 + Succinate  (cytosol)
   Genes: g.239970.CDS.909 or (g.239970.CDS.470 and g.239970.CDS.909)

11. succinate dehydrogenase (irreversible) (SUCDi), EC 1.3.5.2
   Ubiquinone-8 + Succinate -> Fumarate + Ubiquinol-8  (cytosol)
   Genes: g.239970.CDS.909 or (g.239970.CDS.909 and g.239970.CDS.470)

12. fumarate reductase (FRD7), EC 1.3.99.1
   Fumarate + Ubiquinol-8 -> Ubiquinone-8 + Succinate  (cytosol)

13. succinyl-CoA synthetase (ADP-forming) (SUCOAS), EC 6.2.1.5
   ATP + CoA + Succinate <-> ADP + phosphate + Succinyl-CoA  (cytosol)
   Genes: g.239970.CDS.432 and g.239970.CDS.976

14. Fumarase (FUM), EC 4.2.1.2
   Fumarate + H2O <-> L-malate  (cytosol)

Genes: g.239970.CDS.402, g.239970.CDS.909, g.239970.CDS.470, g.239970.CDS.1537, g.239970.CDS.1640, g.239970.CDS.1171, g.239970.CDS.432, g.239970.CDS.976